Organism: Aequoribacter fuscus IMCC3088, genome GCF_009910365.1 (Gammaproteobacteria); 17 of 20 orthologous groups of one pathway present.

- PurF, Glutamine phosphoribosylpyrophosphate amidotransferase (COG0034; EC 2.4.2.14): EYZ66_RS05730 (WP_009575477.1, 508 aa)
- PurD, Phosphoribosylamine-glycine ligase (COG0151; EC 6.3.4.13): EYZ66_RS00660 (WP_009575082.1, 423 aa)
- PurN, Folate-dependent phosphoribosylglycinamide formyltransferase (COG0299; EC 2.1.2.2): EYZ66_RS04985 (WP_040815772.1, 212 aa)
- PurT, Formate-dependent phosphoribosylglycinamide formyltransferase (COG0027; EC 2.1.2.-): EYZ66_RS03895 (WP_009574747.1, 393 aa)
- PurU, Formyltetrahydrofolate hydrolase (COG0788; EC 3.5.1.10): EYZ66_RS00470 (WP_009576219.1, 286 aa)
- PurL1, Phosphoribosylformylglycinamidine (FGAM) synthase, synthetase domain (COG0046; EC 6.3.5.3): EYZ66_RS08170 (WP_009576639.1, 1286 aa)
- PurL2, Phosphoribosylformylglycinamidine (FGAM) synthase, glutamine amidotransferase domain (COG0047; EC 6.3.5.3): EYZ66_RS08170 (WP_009576639.1, 1286 aa)
- PurM, Phosphoribosylaminoimidazole (AIR) synthetase (COG0150; EC 6.3.3.1): EYZ66_RS04990 (WP_009574485.1, 344 aa)
- PurK, Phosphoribosylaminoimidazole carboxylase (NCAIR synthetase) (COG0026; EC 6.3.4.18): EYZ66_RS00925 (WP_050793382.1, 393 aa)
- PurE, Phosphoribosylcarboxyaminoimidazole (NCAIR) mutase (COG0041; EC 5.4.99.18): EYZ66_RS00080 (WP_009575347.1, 167 aa), EYZ66_RS00930 (WP_009575126.1, 164 aa)
- PurC, Phosphoribosylaminoimidazole-succinocarboxamide (SAICAR) synthase (COG0152; EC 6.3.2.6): EYZ66_RS07575 (WP_009576506.1, 368 aa)
- PurB, Adenylosuccinate lyase (COG0015; EC 4.3.2.2): EYZ66_RS07020 (WP_009575381.1, 456 aa)
- PurH, Phosphoribosylaminoimidazolecarboxamide formyltransferase (AICAR transformylase) (COG0138; EC 2.1.2.3): EYZ66_RS00665 (WP_009575081.1, 524 aa)
- PurA, Adenylosuccinate synthase (COG0104; EC 6.3.4.4): EYZ66_RS12045 (WP_009575735.1, 430 aa)
- GuaB, IMP dehydrogenase/GMP reductase (COG0516; EC 1.1.1.205): EYZ66_RS08815 (WP_009576541.1, 489 aa)
- GuaA1, GMP synthase, glutamine amidotransferase domain (COG0518; EC 6.3.5.2): EYZ66_RS00325 (WP_009574557.1, 244 aa), EYZ66_RS08810 (WP_280525413.1, 525 aa)
- GuaA2, GMP synthase, PP-ATPase domain/subunit (COG0519; EC 6.3.5.2): EYZ66_RS08810 (WP_280525413.1, 525 aa)
Not found in this genome: PurS (COG1828), PurP (COG1759), PurO (COG3363)

Pathway or system: Purine biosynthesis.
